Organism: Agrobacterium tumefaciens str. B6. Proteins placed by automatic annotation (unreviewed entries).

Sub-pathway: succinyl-CoA from propanoyl-CoA
Step 1 of 3: propionyl-CoA carboxylase (EC 6.4.1.3). Genes: AGR4A_Lc40351 (A0A822V2Q3)
  propanoyl-CoA + hydrogencarbonate + ATP = (S)-methylmalonyl-CoA + ADP + phosphate + H(+) [RHEA:23720]

Pathway: propanoyl-CoA degradation (metabolic intermediate metabolism) in Agrobacterium tumefaciens str. B6.
